Organism: Callithrix jacchus

Receptors in cell-cell communication lists:
- BAI3: listed by ConnectomeDB2025; inferred from the human pair; PMID 21262840

Ligand: C1QL4